Phosphatidylethanolamine biosynthesis in Microlunatus antarcticus

Class: Phospholipid metabolism. Proteins placed by automatic annotation (unreviewed entries).

Other members. Genes: FHX39_000244 (A0A7W5JS87)
